Protein lipoylation via endogenous pathway in Chlamydomonas reinhardtii

Class: Protein modification. Proteins placed by automatic annotation (unreviewed entries).

Sub-pathway: protein N(6)-(lipoyl)lysine from octanoyl-[acyl-carrier-protein]
Step 2 of 2: lipoyl synthase (EC 2.8.1.8). Genes: CHLRE_08g359700v5 (A0A2K3DGD3), LIP1P (CHLRE_02g114400v5, A0A2K3E372)
  [[Fe-S] cluster scaffold protein carrying a second [4Fe-4S](2+) cluster] + N(6)-octanoyl-L-lysyl-[protein] + 2 oxidized [2Fe-2S]-[ferredoxin] + 2 S-adenosyl-L-methionine + 4 H(+) = [[Fe-S] cluster scaffold protein] + N(6)-[(R)-dihydrolipoyl]-L-lysyl-[protein] + 4 Fe(3+) + 2 hydrogen sulfide + 2 5'-deoxyadenosine + 2 L-methionine + 2 reduced [2Fe-2S]-[ferredoxin] [RHEA:16585]

Not placed at a step:
Other members. Genes: CHLRE_01g010350v5 (A8HP70), CHLRE_16g675250v5 (A0A2K3CVG0)
